Organism: Oceanobacillus halophilus. Proteins placed by automatic annotation (unreviewed entries).

Sub-pathway: heme O from protoheme
Step 1 of 1: heme o synthase (EC 2.5.1.141). Genes: ctaB (D8M06_00085, A0A495AB44), ctaB (D8M06_00760, A0A495ABH0)
  heme b + (2E,6E)-farnesyl diphosphate + H2O = Fe(II)-heme o + diphosphate [RHEA:28070]

Pathway: heme O biosynthesis (porphyrin-containing compound metabolism) in Oceanobacillus halophilus.
